MapMan bin: Vesicle trafficking > post-Golgi trafficking > target membrane fusion > membrane fusion complexes > Qc-type SNARE components > SFT12-group component
Species: Eucalyptus grandis
Database: MapMan bin assignment (PLAZA 5.0)
Identifier: 22.3.5.1.4.5
Parent bin: Vesicle trafficking > post-Golgi trafficking > target membrane fusion > membrane fusion complexes > Qc-type SNARE components

Genes assigned to this bin (1):
- LOC104448007 (bet1-like protein At4g14600)
